Methylglyoxal degradation in Legionella drozanskii LLAP-1

Class: Secondary metabolite metabolism. Proteins placed by automatic annotation (unreviewed entries).

Sub-pathway: (R)-lactate from methylglyoxal
Step 2 of 2: hydroxyacylglutathione hydrolase (EC 3.1.2.6). Genes: gloB (Ldro_0139, A0A0W0TE94)
  an S-(2-hydroxyacyl)glutathione + H2O = a 2-hydroxy carboxylate + glutathione + H(+) [RHEA:21864]
